# Photosynthesis > photophosphorylation > chlororespiration > NADH dehydrogenase-like (NDH) complex > lumen subcomplex L > component PnsL3/PQL2

Organism: Coffea canephora
Source: MapMan bin assignment (PLAZA 5.0)

Genes assigned to this bin (1):
- Cc05_g13170

Identifier: 1.1.8.1.4.3
Parent bin: Photosynthesis > photophosphorylation > chlororespiration > NADH dehydrogenase-like (NDH) complex > lumen subcomplex L
